Glutathione metabolism - Planococcus liqunii
KEGG pathway pliq00480
Organism: Planococcus liqunii (Prokaryotes > Bacteria > Bacilli > Planococcus)
Genes are placed on KEGG's reference pathway by orthology. The organism may not use every step.
Only part of this genome's gene assignments is listed here.
Class: Metabolism > Metabolism of other amino acids

Reactions
  5-Oxoproline => L-Glutamate. ATP + 5-Oxoproline + 2 H2O <=> ADP + Orthophosphate + L-Glutamate (R00251, EC 3.5.2.9). Catalysed by 5-oxoprolinase (ATP-hydrolysing) subunit A: QWY22_01075.
  Glutathione => Glutathione disulfide. Hydrogen peroxide + 2 Glutathione <=> Glutathione disulfide + 2 H2O (R00274, EC 1.11.1.9). Catalysed by glutathione peroxidase: QWY22_18650.
  Glutathione => Cys-Gly + L-Glutamate. Glutathione + H2O <=> Cys-Gly + L-Glutamate (R00494, EC 3.4.19.13). Catalysed by gamma-glutamyltranspeptidase / glutathione hydrolase: QWY22_16380.
  Cys-Gly => Glycine + L-Cysteine. Cys-Gly + H2O <=> L-Cysteine + Glycine (R00899, EC 3.4.11.1). Catalysed by leucyl aminopeptidase: QWY22_06415.
  Glutathione + L-Amino acid => (5-L-Glutamyl)-L-amino acid + Cys-Gly. Glutathione + L-Amino acid <=> Cys-Gly + (5-L-Glutamyl)-L-amino acid (R01262, EC 2.3.2.2). Catalysed by gamma-glutamyltranspeptidase / glutathione hydrolase: QWY22_16380.
  R-S-Glutathione => R-S-Cysteinylglycine + L-Glutamate. R-S-Glutathione + H2O <=> R-S-Cysteinylglycine + L-Glutamate (R03916, EC 2.3.2.2). Catalysed by gamma-glutamyltranspeptidase / glutathione hydrolase: QWY22_16380.
  R-S-Cysteinylglycine => S-Substituted L-cysteine + Glycine. R-S-Cysteinylglycine + H2O <=> S-Substituted L-cysteine + Glycine (R04951, EC 3.4.11.1). Catalysed by leucyl aminopeptidase: QWY22_06415.
  NADP+ => NADPH. Isocitrate + NADP+ <=> 2-Oxoglutarate + CO2 + NADPH + H+ (R00267, EC 1.1.1.42). Catalysed by isocitrate dehydrogenase: icd (QWY22_07340).
  NADP+ => NADPH. 6-Phospho-D-gluconate + NADP+ <=> D-Ribulose 5-phosphate + CO2 + NADPH + H+ (R01528, EC 1.1.1.44). Catalysed by 6-phosphogluconate dehydrogenase: gndA (QWY22_17715).
  NADP+ => NADPH. beta-D-Glucose 6-phosphate + NADP+ <=> D-Glucono-1,5-lactone 6-phosphate + NADPH + H+ (R02736, EC 1.1.1.363, 1.1.1.49). Catalysed by glucose-6-phosphate 1-dehydrogenase: zwf (QWY22_17710).
  Putrescine => Spermidine. S-Adenosylmethioninamine + Putrescine <=> 5'-Methylthioadenosine + Spermidine (R01920, EC 2.5.1.16). Catalysed by spermidine synthase: speE (QWY22_15765), QWY22_19145.
  Cadaverine => Aminopropylcadaverine. S-Adenosylmethioninamine + Cadaverine <=> 5'-Methylthioadenosine + Aminopropylcadaverine (R08359, EC 2.5.1.16). Catalysed by spermidine synthase: speE, QWY22_19145.
